Protein homeostasis > protein quality control > ribosome-associated chaperone activities > co-chaperone (ZRF)
Olea europaea, MapMan bin assignment (PLAZA 5.0)

Identifier: 19.1.2.3
Parent bin: Protein homeostasis > protein quality control > ribosome-associated chaperone activities

Genes assigned to this bin (3):
- Oeu004240.2
- Oeu037828.3
- Oeu050118.1
